# Citrate cycle (TCA cycle) - Candidatus Hydrogenosomobacter endosymbioticus
KEGG pathway hec00020
Organism: Candidatus Hydrogenosomobacter endosymbioticus (Prokaryotes > Bacteria > Alphaproteobacteria > Hydrogenosomobacter)
Projected from a reference pathway through KEGG orthologs, so not all of it need apply to this organism.
Class: Metabolism > Carbohydrate metabolism

The citrate cycle (TCA cycle, Krebs cycle) is an important aerobic pathway for the final steps of the oxidation of carbohydrates and fatty acids. The cycle starts with acetyl-CoA, the activated form of acetate, derived from glycolysis and pyruvate oxidation for carbohydrates and from beta oxidation of fatty acids. The two-carbon acetyl group in acetyl-CoA is transferred to the four-carbon compound of oxaloacetate to form the six-carbon compound of citrate. In a series of reactions two carbons in citrate are oxidized to CO2 and the reaction pathway supplies NADH for use in the oxidative phosphorylation and other metabolic processes. The pathway also supplies important precursor metabolites including 2-oxoglutarate. At the end of the cycle the remaining four-carbon part is transformed back to oxaloacetate. According to the genome sequence data, many organisms seem to lack genes for the full cycle, but contain genes for specific segments.

## Pyruvate oxidation, pyruvate => acetyl-CoA (module M00307, complete in this genome)
(1) Pyruvate + Thiamin diphosphate => 2-(alpha-Hydroxyethyl)thiamine diphosphate. Pyruvate + Thiamin diphosphate <=> 2-(alpha-Hydroxyethyl)thiamine diphosphate + CO2 (R00014, EC 1.2.4.1). Catalysed by pyruvate dehydrogenase E1 component subunit alpha: pdhA (HYD_0570); pyruvate dehydrogenase E1 component subunit beta: HYD_6000.
(2) 2-(alpha-Hydroxyethyl)thiamine diphosphate + Enzyme N6-(lipoyl)lysine <=> [Dihydrolipoyllysine-residue acetyltransferase] S-acetyldihydrolipoyllysine + Thiamin diphosphate (R03270, EC 1.2.4.1). Catalysed by pyruvate dehydrogenase E1 component subunit alpha: pdhA; pyruvate dehydrogenase E1 component subunit beta: HYD_6000.
(3) [Dihydrolipoyllysine-residue acetyltransferase] S-acetyldihydrolipoyllysine <=> Acetyl-CoA + Enzyme N6-(dihydrolipoyl)lysine. Acetyl-CoA + Enzyme N6-(dihydrolipoyl)lysine <=> CoA + [Dihydrolipoyllysine-residue acetyltransferase] S-acetyldihydrolipoyllysine (R02569, EC 2.3.1.12). Catalysed by pyruvate dehydrogenase E2 component (dihydrolipoyllysine-residue acetyltransferase): pdhC (HYD_4500).
* Alternative to steps 1-3: Pyruvate => Acetyl-CoA. Pyruvate + CoA + NAD+ <=> Acetyl-CoA + CO2 + NADH + H+ (R00209, EC 1.2.1.104). Catalysed by pyruvate dehydrogenase E1 component subunit alpha: pdhA; pyruvate dehydrogenase E1 component subunit beta: HYD_6000; dihydrolipoyl dehydrogenase: HYD_6410; pyruvate dehydrogenase E2 component (dihydrolipoyllysine-residue acetyltransferase): pdhC.
(4) Enzyme N6-(dihydrolipoyl)lysine <=> Enzyme N6-(lipoyl)lysine. Enzyme N6-(dihydrolipoyl)lysine + NAD+ <=> Enzyme N6-(lipoyl)lysine + NADH + H+ (R07618, EC 1.8.1.4). Catalysed by dihydrolipoyl dehydrogenase: HYD_6410.

## Modules complete in this genome
* Pyruvate oxidation, pyruvate => acetyl-CoA (M00307)
